One subsystem of EMBL GEMs Reichenbachiella faecimaris DSM 26133, a genome-scale metabolic model of Reichenbachiella faecimaris DSM 26133: 11 reactions and 11 genes.
The model file names no subsystems; reactions are grouped by the subsystem or pathway that their identifiers have in BiGG, VMH, KEGG or MetaCyc, so a group may be only a fragment of its pathway.

1. 2-dehydro-3-deoxy-phosphogluconate aldolase, EC 4.1.2.55
   2-Dehydro-3-deoxy-D-gluconate 6-phosphate -> Glyceraldehyde 3-phosphate + Pyruvate  (cytosol)
   Genes: WP_084371139.1

2. Transaldolase, EC 2.2.1.2
   Glyceraldehyde 3-phosphate + Sedoheptulose 7-phosphate <-> D-Erythrose 4-phosphate + D-Fructose 6-phosphate  (cytosol)
   Genes: WP_084371331.1

3. Sedoheptulose 1,7-bisphosphate D-glyceraldehyde-3-phosphate-lyase, EC 4.1.2.13
   Sedoheptulose 1,7-bisphosphate <-> Dihydroxyacetone phosphate + D-Erythrose 4-phosphate  (cytosol)
   Genes: WP_084371475.1 or WP_084374149.1

4. Transketolase, EC 2.2.1.1
   D-Erythrose 4-phosphate + D-Xylulose 5-phosphate <-> D-Fructose 6-phosphate + Glyceraldehyde 3-phosphate  (cytosol)
   Genes: WP_084374569.1 and WP_084374571.1

5. Transketolase, EC 2.2.1.1
   Alpha-D-Ribose 5-phosphate + D-Xylulose 5-phosphate <-> Glyceraldehyde 3-phosphate + Sedoheptulose 7-phosphate  (cytosol)
   Genes: WP_084374569.1 and WP_084374571.1

6. Phosphofructokinase (s7p), EC 2.7.1.11
   ATP + Sedoheptulose 7-phosphate -> ADP + H+ + Sedoheptulose 1,7-bisphosphate  (cytosol)
   Genes: WP_084373839.1

7. Glucose 6-phosphate dehydrogenase, EC 1.1.1.49
   D-Glucose 6-phosphate + Nicotinamide adenine dinucleotide phosphate <-> 6-phospho-D-glucono-1,5-lactone + H+ + Nicotinamide adenine dinucleotide phosphate - reduced  (cytosol)

8. 6-phosphogluconolactonase, EC 3.1.1.31
   6-phospho-D-glucono-1,5-lactone + H2O -> 6-Phospho-D-gluconate + H+  (cytosol)
   Genes: WP_084372650.1

9. Phosphogluconate dehydrogenase, EC 1.1.1.44
   6-Phospho-D-gluconate + Nicotinamide adenine dinucleotide phosphate -> CO2 + Nicotinamide adenine dinucleotide phosphate - reduced + D-Ribulose 5-phosphate  (cytosol)
   Genes: WP_084374393.1

10. Ribulose 5-phosphate 3-epimerase, EC 5.1.3.1
   D-Ribulose 5-phosphate <-> D-Xylulose 5-phosphate  (cytosol)
   Genes: WP_084371315.1

11. Ribose-5-phosphate isomerase, EC 5.3.1.6
   Alpha-D-Ribose 5-phosphate <-> D-Ribulose 5-phosphate  (cytosol)
   Genes: WP_084373453.1

Subsystem: Pentose phosphate pathway